Organism: Prasinoderma coloniale
Source: MapMan bin assignment (PLAZA 5.0)

Genes assigned to this bin (1):
- PRCOL_00002308

MapMan bin: Secondary metabolism > terpenoids > cycloartenol biosynthesis > squalene synthase
Identifier: 9.1.5.1
Parent bin: Secondary metabolism > terpenoids > cycloartenol biosynthesis
